A KEGG organism pathway
Organism: Bacillus nitratireducens (Prokaryotes > Bacteria > Bacilli > Bacillus)
Genes are placed on KEGG's reference pathway by orthology. The organism may not use every step.

Reactions:
* L-Methionine => S-Adenosyl-L-methionine. Orthophosphate + Diphosphate + S-Adenosyl-L-methionine <=> ATP + L-Methionine + H2O (R00177, EC 2.5.1.6). Catalysed by S-adenosylmethionine synthetase: metK (GSN03_22685).
* cis-beta-D-Glucosyl-2-hydroxycinnamate => cis-2-Hydroxycinnamate. cis-beta-D-Glucosyl-2-hydroxycinnamate + H2O <=> cis-2-Hydroxycinnamate + D-Glucose (R04998, EC 3.2.1.21). Catalysed by beta-glucosidase: GSN03_14415.
* 3-Dehydroshikimate => 3,5-Dehydroshikimate. 3-Dehydroshikimate + NADP+ <=> 3,5-Dehydroshikimate + NADPH + H+ (R12885, EC 1.1.1.25). Catalysed by shikimate dehydrogenase: aroE (GSN03_20640).

The pathway described above: Biosynthesis of various plant secondary metabolites - Bacillus nitratireducens
KEGG pathway bnt00999
Class: Metabolism > Biosynthesis of other secondary metabolites
